Organism: Sphingopyxis bauzanensis. Proteins placed by automatic annotation (unreviewed entries).

Sub-pathway: menaquinol from 1,4-dihydroxy-2-naphthoate
Step 2 of 2: demethylmenaquinone methyltransferase (EC 2.1.1.163); 2-methoxy-6-polyprenyl-1,4-benzoquinol methylase (EC 2.1.1.201). Genes: ubiE (CDQ92_04305, A0A246K1I3)
  a 2-demethylmenaquinol + S-adenosyl-L-methionine = a menaquinol + S-adenosyl-L-homocysteine + H(+) [RHEA:42640]
  a 2-methoxy-6-(all-trans-polyprenyl)benzene-1,4-diol + S-adenosyl-L-methionine = a 5-methoxy-2-methyl-3-(all-trans-polyprenyl)benzene-1,4-diol + S-adenosyl-L-homocysteine + H(+) [RHEA:28286]

Pathway: menaquinone biosynthesis (quinol/quinone metabolism) in Sphingopyxis bauzanensis.
